Pentose phosphate pathway in Gordonia malaquae NBRC 108250

Class: Carbohydrate degradation. Proteins placed by automatic annotation (unreviewed entries).

Sub-pathway: D-glyceraldehyde 3-phosphate and beta-D-fructose 6-phosphate from D-ribose 5-phosphate and D-xylulose 5-phosphate (non-oxidative stage)
Step 2 of 3: transaldolase (EC 2.2.1.2). Genes: tal (GM1_010_00550, M3TDF2)
  D-sedoheptulose 7-phosphate + D-glyceraldehyde 3-phosphate = D-erythrose 4-phosphate + beta-D-fructose 6-phosphate [RHEA:17053]

Sub-pathway: D-ribulose 5-phosphate from D-glucose 6-phosphate (oxidative stage)
Step 1 of 3: glucose-6-phosphate dehydrogenase (NADP(+)) (EC 1.1.1.49); glucose-6-phosphate dehydrogenase [NAD(P)(+)] (EC 1.1.1.363). Genes: zwf (GM1_010_00560, M3UVB8)
  D-glucose 6-phosphate + NADP(+) = 6-phospho-D-glucono-1,5-lactone + NADPH + H(+) [RHEA:15841]
Step 2 of 3: 6-phosphogluconolactonase (EC 3.1.1.31). Genes: pgl (GM1_010_00580, M3VEQ4)
  6-phospho-D-glucono-1,5-lactone + H2O = 6-phospho-D-gluconate + H(+) [RHEA:12556]
